A KEGG organism pathway
Organism: Prosthecochloris aestuarii (Prokaryotes > Bacteria > Chlorobiota > Prosthecochloris)
The steps and any description are KEGG's general ones. This genome's genes are matched to them by orthology.

## Reactions
Acetyl phosphate <=> Acetate. ATP + Acetate <=> ADP + Acetyl phosphate (R00315, EC 2.7.2.1). Catalysed by acetate kinase: Paes_1621.
L-Alanine <=> Pyruvate. L-Alanine + NAD+ + H2O <=> Pyruvate + Ammonia + NADH + H+ (R00396, EC 1.4.1.1). Catalysed by alanine dehydrogenase: Paes_0761.

Name of this pathway: Taurine and hypotaurine metabolism - Prosthecochloris aestuarii
KEGG pathway paa00430
Class: Metabolism > Metabolism of other amino acids
